A KEGG organism pathway
Organism: Nostoc linckia (Prokaryotes > Bacteria > Cyanobacteriota > Nostoc)
Genes are placed on KEGG's reference pathway by orthology. The organism may not use every step.
Only part of this genome's gene assignments is listed here.

[Reactions]
* 3-Chloro-2-methyldienelactone => 3-Chloro-2-methylmaleylacetate. 3-Chloro-2-methyldienelactone + H2O <=> 3-Chloro-2-methylmaleylacetate (R09220, EC 3.1.1.45). Catalysed by carboxymethylenebutenolidase: NIES25_63350.
* 2-Chloro-5-methyl-cis-dienelactone => 2-Chloro-5-methylmaleylacetate. 2-Chloro-5-methyl-cis-dienelactone + H2O <=> 2-Chloro-5-methylmaleylacetate (R09222, EC 3.1.1.45). Catalysed by carboxymethylenebutenolidase: NIES25_63350.

This pathway is Toluene degradation - Nostoc linckia.
KEGG pathway nlk00623
Class: Metabolism > Xenobiotics biodegradation and metabolism
